External stimuli response > toxic compounds > arsenic > vacuolar sequestration > glutathione S-conjugate transporter
Chenopodium quinoa, MapMan bin assignment (MapMan store resource 546)

Identifier: 26.7.2.4.1
Parent bin: External stimuli response > toxic compounds > arsenic > vacuolar sequestration

Genes assigned to this bin (2):
- aur62043005-ra
- aur62036484-ra
